PpGpp biosynthesis in Paeniglutamicibacter gangotriensis Lz1y

Class: Purine metabolism. Proteins placed by automatic annotation (unreviewed entries).

Sub-pathway: ppGpp from GTP
Step 1 of 2: GTP diphosphokinase (EC 2.7.6.5). Genes: ADIAG_03029 (M7N7A1)
  GTP + ATP = guanosine 3'-diphosphate 5'-triphosphate + AMP [RHEA:22088]
